Organism: Pan troglodytes

Ligands in cell-cell communication lists:
1. PTPRD: listed by ConnectomeDB2025; inferred from the human pair; PMID 23345436
2. PTPRF: listed by ConnectomeDB2025; inferred from the human pair; PMID 20139422, 23345436
3. PTPRS: listed by ConnectomeDB2025; inferred from the human pair; PMID 20139422, 23345436

Receptor: LRRC4B